Threonine and Lysine Metabolism in Kluyvera ascorbata ATCC 33433
Subsystem of EMBL GEMs Kluyvera ascorbata ATCC 33433, a genome-scale metabolic model of Kluyvera ascorbata ATCC 33433. It holds 15 reactions and 23 genes.
The model file names no subsystems; reactions are grouped by the subsystem or pathway that their identifiers have in BiGG, VMH, KEGG or MetaCyc, so a group may be only a fragment of its pathway.

1. Aspartate kinase, EC 2.7.2.4
   L-Aspartate + ATP <-> 4-Phospho-L-aspartate + ADP  (cytosol)
   Genes: WP_035892373.1 or lysC or thrA

2. Aspartate-semialdehyde dehydrogenase, EC 1.2.1.11
   L-Aspartate 4-semialdehyde + NADP+ + Phosphate <-> 4-Phospho-L-aspartate + H+ + NADPH  (cytosol)
   Genes: asd or MY052_RS07380

3. L-allo-threonine dehydrogenase, EC 1.1.1.381
   L-Allo-threonine + NADP+ <-> L-2-Amino-3-oxobutanoate + H+ + NADPH  (cytosol)
   Genes: WP_035896741.1 or ydfG

4. Homoserine dehydrogenase (NADPH), EC 1.1.1.3
   L-Homoserine + NADP+ <-> L-Aspartate 4-semialdehyde + H+ + NADPH  (cytosol)
   Genes: WP_035892373.1 or thrA

5. Dihydrodipicolinate synthase
   L-Aspartate 4-semialdehyde + Pyruvate -> 2,3-Dihydrodipicolinate + H+ + 2 H2O  (cytosol)
   Genes: dapA or WP_035897599.1

6. Dihydrodipicolinate reductase (NADPH), EC 1.3.1.26
   2,3-Dihydrodipicolinate + H+ + NADPH -> NADP+ + 2,3,4,5-Tetrahydrodipicolinate  (cytosol)
   Genes: WP_035894908.1

7. Tetrahydrodipicolinate succinylase, EC 2.3.1.117
   H2O + Succinyl-CoA + 2,3,4,5-Tetrahydrodipicolinate -> CoA + N-Succinyl-2-L-amino-6-oxoheptanedioate  (cytosol)
   Genes: dapD

8. Succinyldiaminopimelate transaminase, EC 2.6.1.17
   2-Oxoglutarate + N-Succinyl-LL-2,6-diaminoheptanedioate <-> L-Glutamate + N-Succinyl-2-L-amino-6-oxoheptanedioate  (cytosol)
   Genes: WP_035891861.1 or WP_035894389.1 or WP_035895188.1 or WP_035897755.1

9. Homoserine kinase, EC 2.7.1.39
   ATP + L-Homoserine -> ADP + H+ + O-Phospho-L-homoserine  (cytosol)
   Genes: thrB

10. Threonine synthase, EC 4.2.3.1
   H2O + O-Phospho-L-homoserine -> Phosphate + L-Threonine  (cytosol)
   Genes: WP_035896206.1

11. Phospho-L-threonine phosphatase (periplasmic), EC 3.1.3
   H2O + L-Threonine O-3-phosphate -> Phosphate + L-Threonine  (periplasm)
   Genes: aphA

12. Succinyl-diaminopimelate desuccinylase, EC 3.5.1.18
   H2O + N-Succinyl-LL-2,6-diaminoheptanedioate -> LL-2,6-Diaminoheptanedioate + Succinate  (cytosol)
   Genes: dapE

13. Diaminopimelate epimerase, EC 5.1.1.7
   LL-2,6-Diaminoheptanedioate <-> Meso-2,6-Diaminoheptanedioate  (cytosol)
   Genes: dapF

14. Diaminopimelate decarboxylase, EC 4.1.1.20
   Meso-2,6-Diaminoheptanedioate + H+ -> CO2 + L-Lysine  (cytosol)
   Genes: WP_035893982.1

15. Lysine decarboxylase, EC 4.1.1.18
   H+ + L-Lysine -> 1,5-Diaminopentane + CO2  (cytosol)
   Genes: cadA or WP_035891976.1

Genes: asd, MY052_RS07380, WP_035892373.1, lysC, thrA, WP_035896741.1, ydfG, WP_035893982.1, dapF, WP_035894908.1, dapA, WP_035897599.1, thrB, cadA, WP_035891976.1, aphA, dapE, WP_035891861.1, WP_035894389.1, WP_035895188.1, WP_035897755.1, dapD, WP_035896206.1